Organism: Flintibacter KGMB00164, genome GCF_008727735.1 (Clostridia); 4 of 15 orthologous groups of one pathway present.

- NuoL, Membrane H+-translocase/NADH:ubiquinone oxidoreductase subunit 5 (chain L)/Multisubunit Na+/H+ antiporter, MnhA subunit (COG1009; EC 7.1.1.2): F3I61_RS08020 (WP_151075950.1, 487 aa)
  a ubiquinone + NADH + 5 H(+)(in) = a ubiquinol + NAD(+) + 4 H(+)(out)
- NuoI, Formate hydrogenlyase subunit 6/NADH:ubiquinone oxidoreductase 23 kD subunit (chain I) (COG1143; EC 7.1.1.2): F3I61_RS08750 (WP_151076056.1, 248 aa), F3I61_RS10845 (WP_008981606.1, 56 aa)
  a ubiquinone + NADH + 5 H(+)(in) = a ubiquinol + NAD(+) + 4 H(+)(out)
- NuoF, NADH:ubiquinone oxidoreductase, NADH-binding 51 kD subunit (chain F) (COG1894; EC 7.1.1.2): F3I61_RS03215 (WP_151076621.1, 616 aa)
  a ubiquinone + NADH + 5 H(+)(in) = a ubiquinol + NAD(+) + 4 H(+)(out)
- NuoE, NADH:ubiquinone oxidoreductase 24 kD subunit (chain E) (COG1905; EC 7.1.1.2): F3I61_RS03220 (WP_008979891.1, 164 aa)
  a ubiquinone + NADH + 5 H(+)(in) = a ubiquinol + NAD(+) + 4 H(+)(out)
Not found in this genome: NuoB (COG0377), NuoD (COG0649), NuoK (COG0713), NuoA (COG0838), NuoJ (COG0839), NuoC (COG0852), NuoH (COG1005), NuoN (COG1007), NuoM (COG1008), NuoG (COG1034), NDUFA12 (COG3761)

Pathway or system: NADH dehydrogenase.
